Organism: Amborella trichopoda

Inferred computationally, by protein orthology, from the curated rice pathway; names of forms and residue numbers follow that pathway's proteins.

Steps (the source gives no order; links and order are inferred where one step's product is used by another):

Step 1: PIN2 [endosome] PIN2 [plasma membrane]
Inputs: PIN2 (LOC18435659) [endosome]
Outputs: LOC18435659 [plasma membrane]
Activated by: VLN2 (LOC18440912) [cytosol]
Followed by: step 2

Step 2: Auxin efflux transport (plasma membrane)
Inputs: IAA(-) [cytosol]
Outputs: IAA(-) [periplasmic space]
Enzyme or catalyst: LOC18435659 [plasma membrane]
Where:
  IAA(-) = indole-3-acetate
Follows, from another pathway: Polar auxin transport

Genes (2): LOC18435659, LOC18440912

Name of the pathway: Gravity sensing and statolith sedimentation
Plant Reactome R-ATR-9924494; GO: gravitropism (GO:0009630)

Parent pathway: Root gravitropism; Shoot gravitropism: development, growth, and architecture of shoot in response to gravity